1,6-anhydro-N-acetylmuramate degradation in Pseudotabrizicola algicola

Class: Amino-sugar metabolism. Proteins placed by automatic annotation (unreviewed entries).

Member: anhydro-N-acetylmuramic acid kinase (EC 2.7.1.170). Genes: anmK (G3572_00305, A0A6B3RF99)
  1,6-anhydro-N-acetyl-beta-muramate + ATP + H2O = N-acetyl-D-muramate 6-phosphate + ADP + H(+) [RHEA:24952]
